Pathway: Fructose and mannose metabolism - Spiroplasma citri
KEGG pathway sck00051
Organism: Spiroplasma citri (Prokaryotes > Bacteria > Mycoplasmatota > Spiroplasma)
The steps and any description are KEGG's general ones. This genome's genes are matched to them by orthology.
Class: Metabolism > Carbohydrate metabolism

Reactions
D-Fructose 6-phosphate <=> D-Mannose 6-phosphate. D-Mannose 6-phosphate <=> D-Fructose 6-phosphate (R00772, EC 5.3.1.8). Catalysed by mannose-6-phosphate isomerase: manA (SCITRI_00104).
D-Fructose 6-phosphate => D-Fructose 1,6-bisphosphate. ATP + D-Fructose 6-phosphate <=> ADP + D-Fructose 1,6-bisphosphate (R00756, EC 2.7.1.11). Catalysed by 6-phosphofructokinase 1: SCITRI_001128.
D-Fructose 1,6-bisphosphate <=> D-Glyceraldehyde 3-phosphate. D-Fructose 1,6-bisphosphate <=> Glycerone phosphate + D-Glyceraldehyde 3-phosphate (R01068, EC 4.1.2.13). Catalysed by fructose-bisphosphate aldolase, class II: fbaA2 (SCITRI_001904).
D-Glyceraldehyde 3-phosphate <=> Glycerone phosphate (R01015, EC 5.3.1.1). Catalysed by triosephosphate isomerase (TIM): tpiA (SCITRI_00236).
D-Fructose 1-phosphate <=> Glycerone phosphate + D-Glyceraldehyde (R02568, EC 4.1.2.13). Catalysed by fructose-bisphosphate aldolase, class II: fbaA2.
D-Fructose 1-phosphate => D-Fructose 1,6-bisphosphate. ATP + D-Fructose 1-phosphate <=> ADP + D-Fructose 1,6-bisphosphate (R13203, EC 2.7.1.56). Catalysed by 1-phosphofructokinase: pfkB (SCITRI_001595).
D-Fructose => D-Fructose 1-phosphate. Protein N(pi)-phospho-L-histidine + D-Fructose <=> Protein histidine + D-Fructose 1-phosphate (R03232, EC 2.7.1.202). Catalysed by fructose PTS system EIIBC or EIIC component: SCITRI_001596.
D-Allose 6-phosphate <=> D-Allulose 6-phosphate (R09030, EC 5.3.1.6). Catalysed by ribose 5-phosphate isomerase B: SCITRI_00206.
